# Amino sugar and nucleotide sugar metabolism - Paraburkholderia phenoliruptrix
KEGG pathway bpx00520
Organism: Paraburkholderia phenoliruptrix (Prokaryotes > Bacteria > Betaproteobacteria > Paraburkholderia)
Derived from the reference map by orthology, which does not show that the pathway is active here.
Class: Metabolism > Glycan biosynthesis and metabolism

UDP-MurNAc biosynthesis, Fru-6P => UDP-MurNAc (module M00995, complete in this genome):
1. D-Fructose 6-phosphate => D-Glucosamine 6-phosphate. L-Glutamine + D-Fructose 6-phosphate <=> L-Glutamate + D-Glucosamine 6-phosphate (R00768, EC 2.6.1.16). Catalysed by glutamine---fructose-6-phosphate transaminase (isomerizing): BUPH_03685, BUPH_04182, BUPH_00349.
2. D-Glucosamine 6-phosphate <=> alpha-D-Glucosamine 1-phosphate. alpha-D-Glucosamine 1-phosphate <=> D-Glucosamine 6-phosphate (R02060, EC 5.4.2.10). Catalysed by phosphoglucosamine mutase: BUPH_03074.
3. alpha-D-Glucosamine 1-phosphate => N-Acetyl-alpha-D-glucosamine 1-phosphate. Acetyl-CoA + alpha-D-Glucosamine 1-phosphate <=> CoA + N-Acetyl-alpha-D-glucosamine 1-phosphate (R05332, EC 2.3.1.157). Catalysed by bifunctional UDP-N-acetylglucosamine pyrophosphorylase / glucosamine-1-phosphate N-acetyltransferase: BUPH_03686.
4. N-Acetyl-alpha-D-glucosamine 1-phosphate => UDP-N-acetyl-alpha-D-glucosamine. UTP + N-Acetyl-alpha-D-glucosamine 1-phosphate <=> Diphosphate + UDP-N-acetyl-alpha-D-glucosamine (R00416, EC 2.7.7.23). Catalysed by bifunctional UDP-N-acetylglucosamine pyrophosphorylase / glucosamine-1-phosphate N-acetyltransferase: BUPH_03686.
5. UDP-N-acetyl-alpha-D-glucosamine => UDP-N-acetyl-3-(1-carboxyvinyl)-D-glucosamine. Phosphoenolpyruvate + UDP-N-acetyl-alpha-D-glucosamine <=> UDP-N-acetyl-3-(1-carboxyvinyl)-D-glucosamine + Orthophosphate (R00660, EC 2.5.1.7). Catalysed by UDP-N-acetylglucosamine 1-carboxyvinyltransferase: BUPH_06291.
6. UDP-N-acetyl-3-(1-carboxyvinyl)-D-glucosamine => UDP-N-acetylmuramate. UDP-N-acetylmuramate + NAD+ <=> UDP-N-acetyl-3-(1-carboxyvinyl)-D-glucosamine + NADH + H+ (R03191, EC 1.3.1.98). Catalysed by UDP-N-acetylmuramate dehydrogenase: BUPH_03385. Alternatively: UDP-N-acetylmuramate + NADP+ <=> UDP-N-acetyl-3-(1-carboxyvinyl)-D-glucosamine + NADPH + H+ (R03192, EC 1.3.1.98). Catalysed by UDP-N-acetylmuramate dehydrogenase: BUPH_03385.

UDP-Glc biosynthesis, Glc => UDP-Glc (module M00549, complete in this genome):
1. alpha-D-Glucose => alpha-D-Glucose 6-phosphate. ATP + alpha-D-Glucose <=> ADP + alpha-D-Glucose 6-phosphate (R01786, EC 2.7.1.2). Catalysed by glucokinase: BUPH_05402. Alternatively: Polyphosphate + alpha-D-Glucose <=> Polyphosphate + alpha-D-Glucose 6-phosphate (R02189, EC 2.7.1.63). Catalysed by polyphosphate glucokinase: BUPH_01271.
2. alpha-D-Glucose 6-phosphate <=> D-Glucose 1-phosphate. D-Glucose 1-phosphate <=> alpha-D-Glucose 6-phosphate (R00959, EC 5.4.2.2). Catalysed by phosphomannomutase / phosphoglucomutase: BUPH_05523.
3. D-Glucose 1-phosphate <=> UDP-glucose. UTP + D-Glucose 1-phosphate <=> Diphosphate + UDP-glucose (R00289, EC 2.7.7.9). Catalysed by UTP--glucose-1-phosphate uridylyltransferase: BUPH_08466, BUPH_02157, BUPH_03023, BUPH_01187.

UDP-MurNAc biosynthesis, anhMurNAc => UDP-MurNAc (module M00996, complete in this genome):
1. 1,6-Anhydro-N-acetyl-beta-muramate => N-Acetylmuramic acid 6-phosphate. ATP + 1,6-Anhydro-N-acetyl-beta-muramate + H2O <=> ADP + N-Acetylmuramic acid 6-phosphate (R12755, EC 2.7.1.170). Catalysed by anhydro-N-acetylmuramic acid kinase: BUPH_03522.
2. N-Acetylmuramic acid 6-phosphate => N-Acetylmuramate. N-Acetylmuramic acid 6-phosphate + H2O <=> N-Acetylmuramate + Orthophosphate (R11785, EC 3.1.3.105). Catalysed by N-acetyl-D-muramate 6-phosphate phosphatase: BUPH_03215.
3. N-Acetylmuramate => N-Acetylmuramic acid alpha-1-phosphate. N-Acetylmuramate + ATP <=> N-Acetylmuramic acid alpha-1-phosphate + ADP (R11024, EC 2.7.1.221). Catalysed by N-acetylmuramate 1-kinase: BUPH_04276.
4. N-Acetylmuramic acid alpha-1-phosphate => UDP-N-acetylmuramate. N-Acetylmuramic acid alpha-1-phosphate + UTP <=> UDP-N-acetylmuramate + Diphosphate (R11025, EC 2.7.7.99). Catalysed by N-acetyl-alpha-D-muramate 1-phosphate uridylyltransferase: BUPH_04275.

GDP-Man biosynthesis, Fru-6P => GDP-Man (module M01000, complete in this genome):
1. D-Fructose 6-phosphate <=> D-Mannose 6-phosphate. D-Mannose 6-phosphate <=> D-Fructose 6-phosphate (R00772, EC 5.3.1.8). Catalysed by mannose-1-phosphate guanylyltransferase / mannose-6-phosphate isomerase: BUPH_02176, BUPH_04404, BUPH_05637.
2. D-Mannose 6-phosphate <=> D-Mannose 1-phosphate (R01818, EC 5.4.2.8). Catalysed by phosphomannomutase / phosphoglucomutase: BUPH_05523.
3. D-Mannose 1-phosphate <=> GDP-mannose. GTP + D-Mannose 1-phosphate <=> Diphosphate + GDP-mannose (R00885, EC 2.7.7.13). Catalysed by mannose-1-phosphate guanylyltransferase / mannose-6-phosphate isomerase: BUPH_02176, BUPH_04404, BUPH_05637.

UDP-Xyl/L-Ara biosynthesis, UDP-Glc => UDP-Xyl => UDP-L-Ala (module M00997, partly present):
1. UDP-glucose => UDP-glucuronate. UDP-glucose + H2O + 2 NAD+ <=> UDP-glucuronate + 2 NADH + 2 H+ (R00286, EC 1.1.1.22). Catalysed by UDPglucose 6-dehydrogenase: BUPH_03200, BUPH_02174.
2. UDP-glucuronate => UDP-D-xylose. UDP-glucuronate <=> UDP-D-xylose + CO2 (R01384, EC 4.1.1.35). Catalysed by UDP-glucuronate decarboxylase: BUPH_05728.
3. UDP-D-xylose <=> UDP-L-arabinose. Reaction R01473. No gene is listed for this step.

Further reactions:
  UDP-glucose <=> UDP-alpha-D-galactose (R00291, EC 5.1.3.2). Catalysed by UDP-glucose 4-epimerase: BUPH_05527.
  UDP-N-acetyl-alpha-D-glucosamine <=> UDP-N-acetyl-D-mannosamine (R00420, EC 5.1.3.14). Catalysed by UDP-N-acetylglucosamine 2-epimerase (non-hydrolysing): BUPH_01780.
  N-Acetyl-D-glucosamine 6-phosphate => D-Glucosamine 6-phosphate. N-Acetyl-D-glucosamine 6-phosphate + H2O <=> D-Glucosamine 6-phosphate + Acetate (R02059, EC 3.5.1.25). Catalysed by N-acetylglucosamine-6-phosphate deacetylase: BUPH_04181.
  N-Acetyl-D-glucosamine => N-Acetyl-D-glucosamine 6-phosphate. Protein N(pi)-phospho-L-histidine + N-Acetyl-D-glucosamine <=> Protein histidine + N-Acetyl-D-glucosamine 6-phosphate (R05199, EC 2.7.1.193). Catalysed by N-acetylglucosamine PTS system EIICBA or EIICB component: BUPH_04184.
  N-Acetyl-D-glucosamine => N-Acetyl-alpha-D-glucosamine 1-phosphate. N-Acetyl-D-glucosamine + ATP <=> N-Acetyl-alpha-D-glucosamine 1-phosphate + ADP (R08968, EC 2.7.1.162, 2.7.1.-). Catalysed by N-acetylmuramate 1-kinase: BUPH_04276.
  D-Glucosamine => D-Glucosamine 6-phosphate. ATP + D-Glucosamine <=> ADP + D-Glucosamine 6-phosphate (R01961, EC 2.7.1.8). Catalysed by glucosamine kinase: BUPH_03779.
  Chitobiose => N-Acetyl-D-glucosamine. Chitobiose + H2O <=> 2 N-Acetyl-D-glucosamine (R00022, EC 3.2.1.52). Catalysed by beta-N-acetylhexosaminidase: BUPH_03105.
  alpha-D-Glucose 6-phosphate <=> beta-D-Fructose 6-phosphate (R02740, EC 5.3.1.9). Catalysed by glucose-6-phosphate isomerase: BUPH_02213.
  alpha-D-Glucose 6-phosphate <=> D-Fructose 6-phosphate (R13199, EC 5.3.1.9). Catalysed by glucose-6-phosphate isomerase: BUPH_02213.
  D-Glucose 1-phosphate <=> ADP-glucose. ATP + D-Glucose 1-phosphate <=> Diphosphate + ADP-glucose (R00948, EC 2.7.7.27). Catalysed by glucose-1-phosphate adenylyltransferase: BUPH_01809.
  D-Glucose 1-phosphate <=> CDP-glucose. CTP + D-Glucose 1-phosphate <=> Diphosphate + CDP-glucose (R00956, EC 2.7.7.33). Catalysed by glucose-1-phosphate cytidylyltransferase: BUPH_05546.
  D-Mannose => D-Mannose 6-phosphate. Protein N(pi)-phospho-L-histidine + D-Mannose <=> Protein histidine + D-Mannose 6-phosphate (R02630, EC 2.7.1.191). Catalysed by mannose PTS system EIIA component: BUPH_04150.
  GDP-L-fucose <=> GDP-4-dehydro-6-deoxy-D-mannose. GDP-L-fucose + NADP+ <=> GDP-4-dehydro-6-deoxy-D-mannose + NADPH + H+ (R05692, EC 1.1.1.271). Catalysed by GDP-L-fucose synthase: BUPH_04409.
  D-Fructose => D-Fructose 6-phosphate. ATP + D-Fructose <=> ADP + D-Fructose 6-phosphate (R00760, EC 2.7.1.4). Catalysed by fructokinase: BUPH_06791, BUPH_04057.

Other genes on the map:
  BUPH_02308: undecaprenyl-phosphate 4-deoxy-4-formamido-L-arabinose transferase [K10012; EC 2.4.2.53]
  BUPH_02311: polysaccharide deacetylase [K13014; EC 3.5.1.-]
  BUPH_02165: GDPmannose 4,6-dehydratase [K01711; EC 4.2.1.47]
  BUPH_04408: GDPmannose 4,6-dehydratase [K01711; EC 4.2.1.47]
  BUPH_04545: NAD-dependent epimerase/dehydratase [K22252; EC 1.1.1.135]
  BUPH_05547: CDP-glucose 4,6-dehydratase [K01709; EC 4.2.1.45]
  BUPH_05548: CDP-6-deoxy-D-xylo-4-hexulose-3-dehydrase [K12452; EC 1.17.1.1]
  BUPH_03322: CDP-4-dehydro-6-deoxyglucose reductase [K00523; EC 1.17.1.1]

Modules complete in this genome:
  UDP-Glc biosynthesis, Glc => UDP-Glc (M00549)
  UDP-GlcNAc biosynthesis, prokaryotes, Fru-6P => UDP-GlcNAc (M00909)
  UDP-MurNAc biosynthesis, Fru-6P => UDP-MurNAc (M00995)
  UDP-MurNAc biosynthesis, anhMurNAc => UDP-MurNAc (M00996)
  GDP-Man biosynthesis, Fru-6P => GDP-Man (M01000)
